MapMan bin: Protein biosynthesis > ribosome biogenesis > large ribosomal subunit (LSU) > LSU processome
Species: Erigeron canadensis
Database: MapMan bin assignment (PLAZA 5.0)
Identifier: 17.1.2.2
Parent bin: Protein biosynthesis > ribosome biogenesis > large ribosomal subunit (LSU)
Child terms with annotated genes: Protein biosynthesis > ribosome biogenesis > large ribosomal subunit (LSU) > LSU processome > pre-60S ribosomal subunit nuclear assembly (22); Protein biosynthesis > ribosome biogenesis > large ribosomal subunit (LSU) > LSU processome > pre-60S ribosomal subunit nuclear export (15); Protein biosynthesis > ribosome biogenesis > large ribosomal subunit (LSU) > LSU processome > 60S ribosomal subunit cytoplasmic maturation (14)

Protein biosynthesis > ribosome biogenesis > large ribosomal subunit (LSU) > LSU processome > pre-60S ribosomal subunit nuclear assembly (22):
- ECA232G0694
- ECA248G2726
- ECA246G3545
- ECA234G0656
- ECA240G1354
- ECA248G3114
- ECA233G2114
- ECA238G3482
- ECA240G0083
- ECA236G5112
- ECA238G0492
- ECA233G5254
- ECA236G1159
- ECA232G1214
- ECA238G4124
- ECA246G4618
- ECA236G3056
- ECA236G4812
- ECA247G0053
- ECA246G4485
- ECA234G3512
- ECA236G1837

Protein biosynthesis > ribosome biogenesis > large ribosomal subunit (LSU) > LSU processome > pre-60S ribosomal subunit nuclear export (15):
ECA232G1503, ECA232G3855, ECA232G3953, ECA232G4141, ECA233G3127, ECA233G6065, ECA233G6155, ECA234G0903, ECA234G3781, ECA234G4551, ECA236G1375, ECA236G3864, ECA236G4689, ECA247G1587, ECA248G0052

Protein biosynthesis > ribosome biogenesis > large ribosomal subunit (LSU) > LSU processome > 60S ribosomal subunit cytoplasmic maturation (14):
ECA233G2238 ECA233G3664 ECA233G4676 ECA233G4849 ECA233G5263 ECA234G0804 ECA234G1920 ECA238G3826 ECA246G0440 ECA246G1371 ECA246G3112 ECA246G3231 ECA246G4346 ECA248G0890
